Aromatic Compounds Degradation, B Ketoadipate pathway in Crinalium epipsammum PCC 9333
Subsystem of EMBL GEMs Crinalium epipsammum PCC 9333, a genome-scale metabolic model of Crinalium epipsammum PCC 9333. It holds 4 reactions and 1 gene.
The model file names no subsystems; reactions are grouped by the subsystem or pathway that their identifiers have in BiGG, VMH, KEGG or MetaCyc, so a group may be only a fragment of its pathway.

reaction | equation | compartment | EC | gene rule | PMID
Protocatechuate 3 4 dioxygenase | O2 + 3,4-Dihydroxybenzoate => 2 H+ + Cis,cis-Butadiene-1,2,4-tricarboxylate | cytosol | 1.13.11.3 | - | -
MUCCY kt | H+ + Cis,cis-Butadiene-1,2,4-tricarboxylate => 4-Carboxymuconolactone | cytosol | 5.5.1.2 | - | -
4CMLCL kt | H+ + 4-Carboxymuconolactone => CO2 + 5-Oxo-4,5-dihydrofuran-2-acetate | cytosol | 4.1.1.44 | - | -
3-oxoadipate enol-lactone hydrolase | H2O + 5-Oxo-4,5-dihydrofuran-2-acetate => H+ + 3-Oxoadipate | cytosol | 3.1.1.24 | WP_015202560.1 | -